Organism: Galemys pyrenaicus. Proteins placed by automatic annotation (unreviewed entries).

Sub-pathway: CDP-diacylglycerol from sn-glycerol 3-phosphate
Step 3 of 3: phosphatidate cytidylyltransferase (EC 2.7.7.41). Genes: J0S82_007578 (A0A8J6DD21)
  a 1,2-diacyl-sn-glycero-3-phosphate + CTP + H(+) = a CDP-1,2-diacyl-sn-glycerol + diphosphate [RHEA:16229]
  1,2-di-(5Z,8Z,11Z,14Z)-eicosatetraenoyl-sn-glycero-3-phosphate + CTP + H(+) = 1,2-di-(5Z,8Z,11Z,14Z-eicosatetraenoyl)-sn-glycero-3-cytidine-5'-diphosphate + diphosphate [RHEA:45656]
  1-octadecanoyl-2-(5Z,8Z,11Z,14Z-eicosatetraenoyl)-sn-glycero-3-phosphate + CTP + H(+) = 1-octadecanoyl-2-(5Z,8Z,11Z,14Z-eicosatetraenoyl)-sn-glycero-3-cytidine-5'-diphosphate + diphosphate [RHEA:45648]
  1,2-di-(9Z,12Z-octadecadienoyl)-sn-glycero-3-phosphate + CTP + H(+) = 1,2-di-(9Z,12Z-octadecadienoyl)-sn-glycero-3-cytidine-5'-diphosphate + diphosphate [RHEA:45672]
  1-octadecanoyl-2-(9Z,12Z-octadecadienoyl)-sn-glycero-3-phosphate + CTP + H(+) = 1-octadecanoyl-2-(9Z,12Z-octadecadienoyl)-sn-glycero-3-cytidine-5'-diphosphate + diphosphate [RHEA:45660]
  1-octadecanoyl-2-(4Z,7Z,10Z,13Z,16Z,19Z-docosahexaenoyl)-sn-glycero-3-phosphate + CTP + H(+) = 1-octadecanoyl-2-(4Z,7Z,10Z,13Z,16Z,19Z-docosahexaenoyl)-sn-glycero-3-cytidine-5'-diphosphate + diphosphate [RHEA:45668]
  1,2-di-(9Z-octadecenoyl)-sn-glycero-3-phosphate + CTP + H(+) = 1,2-di-(9Z-octadecenoyl)-sn-glycero-3-cytidine-5'-diphosphate + diphosphate [RHEA:45676]
  1-hexadecanoyl-2-(5Z,8Z,11Z,14Z-eicosatetraenoyl)-sn-glycero-3-phosphate + CTP + H(+) = 1-hexadecanoyl-2-(5Z,8Z,11Z,14Z-eicosatetraenoyl)-sn-glycero-3-cytidine-5'-diphosphate + diphosphate [RHEA:45652]
  1-octadecanoyl-2-(9Z-octadecenoyl)-sn-glycero-3-phosphate + CTP + H(+) = 1-octadecanoyl-2-(9Z-octadecenoyl)-sn-glycero-3-cytidine-5'-diphosphate + diphosphate [RHEA:45664]
Step 3 of 3: phosphatidate cytidylyltransferase (EC 2.7.7.41). Genes: J0S82_020456 (A0A8J6AIC6)
  a 1,2-diacyl-sn-glycero-3-phosphate + CTP + H(+) = a CDP-1,2-diacyl-sn-glycerol + diphosphate [RHEA:16229]
  1,2-di-(5Z,8Z,11Z,14Z)-eicosatetraenoyl-sn-glycero-3-phosphate + CTP + H(+) = 1,2-di-(5Z,8Z,11Z,14Z-eicosatetraenoyl)-sn-glycero-3-cytidine-5'-diphosphate + diphosphate [RHEA:45656]
  1,2-di-(9Z,12Z-octadecadienoyl)-sn-glycero-3-phosphate + CTP + H(+) = 1,2-di-(9Z,12Z-octadecadienoyl)-sn-glycero-3-cytidine-5'-diphosphate + diphosphate [RHEA:45672]
  1-octadecanoyl-2-(4Z,7Z,10Z,13Z,16Z,19Z-docosahexaenoyl)-sn-glycero-3-phosphate + CTP + H(+) = 1-octadecanoyl-2-(4Z,7Z,10Z,13Z,16Z,19Z-docosahexaenoyl)-sn-glycero-3-cytidine-5'-diphosphate + diphosphate [RHEA:45668]
  1-octadecanoyl-2-(9Z,12Z-octadecadienoyl)-sn-glycero-3-phosphate + CTP + H(+) = 1-octadecanoyl-2-(9Z,12Z-octadecadienoyl)-sn-glycero-3-cytidine-5'-diphosphate + diphosphate [RHEA:45660]
  1-octadecanoyl-2-(5Z,8Z,11Z,14Z-eicosatetraenoyl)-sn-glycero-3-phosphate + CTP + H(+) = 1-octadecanoyl-2-(5Z,8Z,11Z,14Z-eicosatetraenoyl)-sn-glycero-3-cytidine-5'-diphosphate + diphosphate [RHEA:45648]
  1,2-di-(9Z-octadecenoyl)-sn-glycero-3-phosphate + CTP + H(+) = 1,2-di-(9Z-octadecenoyl)-sn-glycero-3-cytidine-5'-diphosphate + diphosphate [RHEA:45676]
  1-octadecanoyl-2-(9Z-octadecenoyl)-sn-glycero-3-phosphate + CTP + H(+) = 1-octadecanoyl-2-(9Z-octadecenoyl)-sn-glycero-3-cytidine-5'-diphosphate + diphosphate [RHEA:45664]
  1-hexadecanoyl-2-(5Z,8Z,11Z,14Z-eicosatetraenoyl)-sn-glycero-3-phosphate + CTP + H(+) = 1-hexadecanoyl-2-(5Z,8Z,11Z,14Z-eicosatetraenoyl)-sn-glycero-3-cytidine-5'-diphosphate + diphosphate [RHEA:45652]

Not placed at a step:
Other members. Genes: J0S82_013434 (A0A8J6DQC2)

Pathway: CDP-diacylglycerol biosynthesis (phospholipid metabolism) in Galemys pyrenaicus.
